N(7)-methylguanine-tRNA biosynthesis in Ordospora colligata OC4

Class: tRNA modification. Proteins placed by automatic annotation (unreviewed entries).

Member: tRNA (guanine(46)-N(7))-methyltransferase (EC 2.1.1.33). Genes: TRM8 (M896_121410, A0A0B2UHV0)
  guanosine(46) in tRNA + S-adenosyl-L-methionine = N(7)-methylguanosine(46) in tRNA + S-adenosyl-L-homocysteine [RHEA:42708]
